MapMan bin: Cellular respiration > oxidative phosphorylation > ATP synthase complex > membrane MF0 subcomplex
Species: Allium sativum
Database: MapMan bin assignment (PLAZA 5.0)
Identifier: 2.4.6.1
Parent bin: Cellular respiration > oxidative phosphorylation > ATP synthase complex
Child terms with annotated genes: Cellular respiration > oxidative phosphorylation > ATP synthase complex > membrane MF0 subcomplex > subunit a (2); Cellular respiration > oxidative phosphorylation > ATP synthase complex > membrane MF0 subcomplex > subunit b (5); Cellular respiration > oxidative phosphorylation > ATP synthase complex > membrane MF0 subcomplex > subunit c (14); Cellular respiration > oxidative phosphorylation > ATP synthase complex > membrane MF0 subcomplex > subunit d (1); Cellular respiration > oxidative phosphorylation > ATP synthase complex > membrane MF0 subcomplex > subunit g (5); Cellular respiration > oxidative phosphorylation > ATP synthase complex > membrane MF0 subcomplex > subunit A6L (4); Cellular respiration > oxidative phosphorylation > ATP synthase complex > membrane MF0 subcomplex > subunit ATP6 (2)

Cellular respiration > oxidative phosphorylation > ATP synthase complex > membrane MF0 subcomplex > subunit a (2):
- Asa5G03566
- Asa1G00744

Cellular respiration > oxidative phosphorylation > ATP synthase complex > membrane MF0 subcomplex > subunit b (5):
Asa2G00414, Asa2G00415, Asa6G00277, Asa6G06561, Asa8G03199

Cellular respiration > oxidative phosphorylation > ATP synthase complex > membrane MF0 subcomplex > subunit c (14):
Asa8G01636, Asa5G03301, Asa8G05991, Asa8G05223, Asa8G01632, Asa6G04081, Asa8G01659, Asa6G04566, Asa8G01633, Asa4G02475, Asa1G03419, Asa0G05110, Asa7G07528, Asa1G01628

Cellular respiration > oxidative phosphorylation > ATP synthase complex > membrane MF0 subcomplex > subunit d (1):
Asa3G02486

Cellular respiration > oxidative phosphorylation > ATP synthase complex > membrane MF0 subcomplex > subunit g (5):
Asa6G00020, Asa3G03580, Asa1G04120, Asa6G03863, Asa6G05676

Cellular respiration > oxidative phosphorylation > ATP synthase complex > membrane MF0 subcomplex > subunit A6L (4):
Asa0G02712, Asa0G04111, Asa2G04663, Asa8G01283

Cellular respiration > oxidative phosphorylation > ATP synthase complex > membrane MF0 subcomplex > subunit ATP6 (2):
Asa6G02760 Asa7G00823
